Organism: Halobellus ruber. Proteins placed by automatic annotation (unreviewed entries).

Sub-pathway: D-ribose 5-phosphate from D-ribulose 5-phosphate (non-oxidative stage)
Step 1 of 1: ribose-5-phosphate isomerase (EC 5.3.1.6). Genes: rpiA (H5V44_16670, A0A7J9SLV0)
  aldehydo-D-ribose 5-phosphate = D-ribulose 5-phosphate [RHEA:14657]

Not placed at a step:
Member: phosphogluconate dehydrogenase (NAD(+)-dependent, decarboxylating) (EC 1.1.1.343). Genes: gnd (H5V44_11300, A0A7J9SKF3)
  6-phospho-D-gluconate + NAD(+) = D-ribulose 5-phosphate + CO2 + NADH [RHEA:33023]

Pathway: pentose phosphate pathway (carbohydrate degradation) in Halobellus ruber.
